Methylglyoxal Metabolism in Kushneria marisflavi SW32
Subsystem of EMBL GEMs Kushneria marisflavi SW32, a genome-scale metabolic model of Kushneria marisflavi SW32. It holds 6 reactions and 9 genes.
The model file names no subsystems; reactions are grouped by the subsystem or pathway that their identifiers have in BiGG, VMH, KEGG or MetaCyc, so a group may be only a fragment of its pathway.

- Dihydroxyacetone phosphate → Methylglyoxal + Phosphate in the cytosol. Methylglyoxal synthase (EC 4.2.3.3), encoded by WP_086899214.1 (can also be spontaneous).
- H+ + Methylglyoxal + Nicotinamide adenine dinucleotide phosphate - reduced → Acetol + Nicotinamide adenine dinucleotide phosphate in the cytosol. Aldose reductase (methylglyoxal) (EC 1.1.1.-), encoded by WP_086899378.1 or WP_086899904.1 or WP_086900202.1.
- H+ + Methylglyoxal + Nicotinamide adenine dinucleotide - reduced → D-Lactaldehyde + Nicotinamide adenine dinucleotide in the cytosol. D-Lactaldehyde:NAD+ 1-oxidoreductase (EC 1.1.1.79), encoded by WP_086900679.1.
- H+ + Methylglyoxal + Nicotinamide adenine dinucleotide phosphate - reduced → L-Lactaldehyde + Nicotinamide adenine dinucleotide phosphate in the cytosol. L-Lactaldehyde:NADP+ 1-oxidoreductase (EC 1.2.1.49), no gene assigned.
- Reduced glutathione + Methylglyoxal → (R)-S-Lactoylglutathione in the cytosol. Lactoylglutathione lyase (EC 4.4.1.5), encoded by WP_086899729.1 or WP_086900547.1.
- H2O + (R)-S-Lactoylglutathione → Reduced glutathione + H+ + D-Lactate in the cytosol. Hydroxyacylglutathione hydrolase (EC 3.1.2.6), encoded by WP_086898999.1 or WP_086900373.1.